Protoporphyrin-IX biosynthesis in Saccharopolyspora flava

Class: Porphyrin-containing compound metabolism. Proteins placed by automatic annotation (unreviewed entries).

Sub-pathway: 5-aminolevulinate from L-glutamyl-tRNA(Glu)
Step 1 of 2: glutamyl-tRNA reductase (EC 1.2.1.70). Genes: hemA (SAMN05660874_01274, A0A1I6Q0C3)
  (S)-4-amino-5-oxopentanoate + tRNA(Glu) + NADP(+) = L-glutamyl-tRNA(Glu) + NADPH + H(+) [RHEA:12344]
Step 2 of 2: glutamate-1-semialdehyde 2,1-aminomutase (EC 5.4.3.8). Genes: hemL (SAMN05660874_01263, A0A1I6PZK2)
  (S)-4-amino-5-oxopentanoate = 5-aminolevulinate [RHEA:14265]

Sub-pathway: coproporphyrinogen-III from 5-aminolevulinate
Step 1 of 4: porphobilinogen synthase (EC 4.2.1.24). Genes: SAMN05660874_01271 (A0A1I6PZR6)
  2 5-aminolevulinate = porphobilinogen + 2 H2O + H(+) [RHEA:24064]
Step 4 of 4: uroporphyrinogen decarboxylase (EC 4.1.1.37). Genes: hemE (SAMN05660874_02507, A0A1I6RQM7)
  uroporphyrinogen III + 4 H(+) = coproporphyrinogen III + 4 CO2 [RHEA:19865]
